Hydrogen sulfide biosynthesis in Afipia clevelandensis ATCC 49720

Class: Sulfur metabolism. Proteins placed by automatic annotation (unreviewed entries).

Sub-pathway: sulfite from sulfate
Step 1 of 3: sulfate adenylyltransferase (EC 2.7.7.4); adenylyl-sulfate kinase (EC 2.7.1.25). Genes: cysC (HMPREF9696_03595, K8P2F5)
  sulfate + ATP + H(+) = adenosine 5'-phosphosulfate + diphosphate [RHEA:18133]
  adenosine 5'-phosphosulfate + ATP = 3'-phosphoadenylyl sulfate + ADP + H(+) [RHEA:24152]
